Pyridoxal 5'-phosphate salvage in Chryseobacterium carnipullorum

Class: Cofactor metabolism. Proteins placed by automatic annotation (unreviewed entries).

Sub-pathway: pyridoxal 5'-phosphate from pyridoxine 5'-phosphate
Step 1 of 1: pyridoxal 5'-phosphate synthase (EC 1.4.3.5). Genes: pdxH (EG346_11375, A0A376DP45)
  pyridoxine 5'-phosphate + O2 = pyridoxal 5'-phosphate + H2O2 [RHEA:15149]
  pyridoxamine 5'-phosphate + O2 + H2O = pyridoxal 5'-phosphate + H2O2 + NH4(+) [RHEA:15817]
